# Secondary metabolism > terpenoids > carotenoid biosynthesis > carotenes > lycopene epsilon cyclase (LCY-e)

Organism: Ceratophyllum demersum
Source: MapMan bin assignment (PLAZA 5.0)

Genes assigned to this bin (1):
- CDE05G1519

Identifier: 9.1.6.1.5
Parent bin: Secondary metabolism > terpenoids > carotenoid biosynthesis > carotenes
